Organism: Brassica rapa ssp. Pekinensis
Source: ChinesecabbageCyc enzyme list, placed on PMN pathways by enzyme name (computationally predicted pathway/genome database)

Steps:
1. a CDP-diacylglycerol + L-serine => CMP + a phosphatidylserine + H+ (EC 2.7.8.8)
   enzyme: phosphatidylserine synthase, encoded by BRAA09G060630.3.5C, BRAA06G011190.3.5C
2. a phosphatidylserine + H+ => a phosphatidylethanolamine + CO2 (EC 4.1.1.65)
   enzyme: phosphatidylserine decarboxylase, encoded by BRAA10G015510.3.5C, BRAA01G011900.3.5C, BRAA01G016750.3.5C, BRAA01G019930.3.5C

Genes (6): BRAA09G060630.3.5C, BRAA06G011190.3.5C, BRAA10G015510.3.5C, BRAA01G011900.3.5C, BRAA01G016750.3.5C, BRAA01G019930.3.5C

This is the pathway phosphatidylserine and phosphatidylethanolamine biosynthesis I

Identifier: PWY-5669
Pathway class: Phosphatidylethanolamine Biosynthesis; Phosphatidylserine Biosynthesis
Linked pathways: glycerone phosphate -> glycolysis I (from glucose 6-phosphate); a CDP-diacylglycerol -> CDP-diacylglycerol biosynthesis I
Evidence in the reference record: experimental

Summary (from the reference record of this pathway):
Phospholipids are the major structural components of biological membranes in plants, animals, and yeasts. In plants, phospholipids predominate extra-chloroplast membranes including the plasma membrane, mitochondria membrane, endoplasmic reticulum, and microsomal membrane, with phosphatidylcholine and phosphatidylethanolamine being the major constituents. Phospholipids are mostly synthesized in the endoplasmic reticulum membrane. Once synthesized, they are transported to other phospholipid containing membranes. There are at least three different pathways contribute to phosphatidylethanolamine biosynthesis, the decarboxylation pathway (depicted here), the phosphoethanolamine transfer pathway (phosphatidylethanolamine biosynthesis II), and the base (head group) exchange reaction (an L-1-phosphatidylethanolamine + L-serine → a 3-O-sn-phosphatidyl-L-serine + ethanolamine). The phosphoethanolamine transfer pathway (phosphatidylethanolamine biosynthesis II) is believed to be the major pathway in phosphatidylserine biosynthesis.
